# Folate biosynthesis - Staphylococcus taiwanensis
KEGG pathway stas00790
Organism: Staphylococcus taiwanensis (Prokaryotes > Bacteria > Bacilli > Staphylococcus)
Derived from the reference map by orthology, which does not show that the pathway is active here.
Class: Metabolism > Metabolism of cofactors and vitamins

Tetrahydrofolate biosynthesis, GTP => THF (module M00126, complete in this genome):
Step 1: GTP => Formamidopyrimidine nucleoside triphosphate. GTP + H2O <=> Formamidopyrimidine nucleoside triphosphate (R00428, EC 3.5.4.16). Catalysed by GTP cyclohydrolase IB: HYI43_10910.
Step 2: Formamidopyrimidine nucleoside triphosphate => 2,5-Diaminopyrimidine nucleoside triphosphate. Formamidopyrimidine nucleoside triphosphate + H2O <=> 2,5-Diaminopyrimidine nucleoside triphosphate + Formate (R05046, EC 3.5.4.16). Catalysed by GTP cyclohydrolase IB: HYI43_10910.
Step 3: 2,5-Diaminopyrimidine nucleoside triphosphate <=> 2,5-Diamino-6-(5'-triphosphoryl-3',4'-trihydroxy-2'-oxopentyl)-amino-4-oxopyrimidine (R05048, EC 3.5.4.16). Catalysed by GTP cyclohydrolase IB: HYI43_10910.
Step 4: 2,5-Diamino-6-(5'-triphosphoryl-3',4'-trihydroxy-2'-oxopentyl)-amino-4-oxopyrimidine => 7,8-Dihydroneopterin 3'-triphosphate. 7,8-Dihydroneopterin 3'-triphosphate + H2O <=> 2,5-Diamino-6-(5'-triphosphoryl-3',4'-trihydroxy-2'-oxopentyl)-amino-4-oxopyrimidine (R04639, EC 3.5.4.16). Catalysed by GTP cyclohydrolase IB: HYI43_10910.
Step 5: 7,8-Dihydroneopterin 3'-triphosphate => Dihydroneopterin phosphate. Reaction R04638. No gene is listed for this step.
Step 6: Dihydroneopterin phosphate => 7,8-Dihydroneopterin. Reaction R04621. No gene is listed for this step.
* Alternative to steps 5-6: 7,8-Dihydroneopterin 3'-triphosphate => 7,8-Dihydroneopterin. 7,8-Dihydroneopterin 3'-triphosphate + 3 H2O <=> 7,8-Dihydroneopterin + 3 Orthophosphate (R04620, EC 3.1.3.1). Catalysed by alkaline phosphatase: HYI43_01810.
Step 7: 7,8-Dihydroneopterin => 6-(Hydroxymethyl)-7,8-dihydropterin. 7,8-Dihydroneopterin <=> Glycolaldehyde + 6-(Hydroxymethyl)-7,8-dihydropterin (R03504, EC 4.1.2.25). Catalysed by 7,8-dihydroneopterin aldolase/epimerase/oxygenase: folB (HYI43_11410).
Step 8: 6-(Hydroxymethyl)-7,8-dihydropterin => 6-Hydroxymethyl-7,8-dihydropterin diphosphate. ATP + 6-(Hydroxymethyl)-7,8-dihydropterin <=> AMP + 6-Hydroxymethyl-7,8-dihydropterin diphosphate (R03503, EC 2.7.6.3). Catalysed by 2-amino-4-hydroxy-6-hydroxymethyldihydropteridine diphosphokinase: folK (HYI43_11405).
Step 9: From the product of step 7: 6-(Hydroxymethyl)-7,8-dihydropterin => Dihydropteroate. 6-(Hydroxymethyl)-7,8-dihydropterin + 4-Aminobenzoate <=> Dihydropteroate + H2O (R03066, EC 2.5.1.15). Catalysed by dihydropteroate synthase: folP (HYI43_11415).
Step 10: From the product of step 8: 6-Hydroxymethyl-7,8-dihydropterin diphosphate => Dihydropteroate. 6-Hydroxymethyl-7,8-dihydropterin diphosphate + 4-Aminobenzoate <=> Diphosphate + Dihydropteroate (R03067, EC 2.5.1.15). Catalysed by dihydropteroate synthase: folP.
Step 11: Dihydropteroate => Dihydrofolate. ATP + Dihydropteroate + L-Glutamate <=> ADP + Orthophosphate + Dihydrofolate (R02237, EC 6.3.2.12, 6.3.2.17). Catalysed by dihydrofolate synthase / folylpolyglutamate synthase: HYI43_05855.
Step 12: Dihydrofolate <=> Tetrahydrofolate. Tetrahydrofolate + NAD+ <=> Dihydrofolate + NADH + H+ (R00936, EC 1.5.1.3). Catalysed by dihydrofolate reductase: HYI43_06890. Alternatively: Tetrahydrofolate + NADP+ <=> Dihydrofolate + NADPH + H+ (R00939, EC 1.5.1.3). Catalysed by dihydrofolate reductase: HYI43_06890.

PreQ1 biosynthesis, GTP => 7-Aminomethyl-7-deazaguanine (module M00988, complete in this genome):
Step 1: GTP => Formamidopyrimidine nucleoside triphosphate. Reaction R00428 (HYI43_10910), as in step 1 of module M00126.
Step 2: Formamidopyrimidine nucleoside triphosphate => 2,5-Diaminopyrimidine nucleoside triphosphate. Reaction R05046 (HYI43_10910), as in step 2 of module M00126.
Step 3: 2,5-Diaminopyrimidine nucleoside triphosphate => 2,5-Diamino-6-(5'-triphosphoryl-3',4'-trihydroxy-2'-oxopentyl)-amino-4-oxopyrimidine. Reaction R05048 (HYI43_10910), as in step 3 of module M00126.
Step 4: 2,5-Diamino-6-(5'-triphosphoryl-3',4'-trihydroxy-2'-oxopentyl)-amino-4-oxopyrimidine => 7,8-Dihydroneopterin 3'-triphosphate. Reaction R04639 (HYI43_10910), as in step 4 of module M00126.
Step 5: 7,8-Dihydroneopterin 3'-triphosphate => 6-Carboxy-5,6,7,8-tetrahydropterin. 7,8-Dihydroneopterin 3'-triphosphate + H2O <=> 6-Carboxy-5,6,7,8-tetrahydropterin + Acetaldehyde + Triphosphate (R09959, EC 4.1.2.50). Catalysed by 6-pyruvoyltetrahydropterin/6-carboxytetrahydropterin synthase: queD (HYI43_10130).
Step 6: 6-Carboxy-5,6,7,8-tetrahydropterin => 7-Carboxy-7-carbaguanine. 6-Carboxy-5,6,7,8-tetrahydropterin <=> 7-Carboxy-7-carbaguanine + Ammonia (R10002, EC 4.3.99.3). Catalysed by 7-carboxy-7-deazaguanine synthase: queE (HYI43_10135).
Step 7: 7-Carboxy-7-carbaguanine => 7-Cyano-7-carbaguanine. 2 ATP + Ammonia + 7-Carboxy-7-carbaguanine <=> 2 AMP + 2 Diphosphate + 7-Cyano-7-carbaguanine (R09978, EC 6.3.4.20). Catalysed by 7-cyano-7-deazaguanine synthase: queC (HYI43_10125).
Step 8: 7-Cyano-7-carbaguanine => 7-Aminomethyl-7-carbaguanine. 7-Aminomethyl-7-carbaguanine + 2 NADP+ <=> 7-Cyano-7-carbaguanine + 2 NADPH + 2 H+ (R07605, EC 1.7.1.13). Catalysed by 7-cyano-7-deazaguanine reductase: queF (HYI43_10025).

Molybdenum cofactor biosynthesis, GTP => molybdenum cofactor (module M00880, complete in this genome):
Step 1: GTP => (8S)-3',8-Cyclo-7,8-dihydroguanosine 5'-triphosphate. GTP + S-Adenosyl-L-methionine + Reduced acceptor <=> (8S)-3',8-Cyclo-7,8-dihydroguanosine 5'-triphosphate + 5'-Deoxyadenosine + L-Methionine + Acceptor (R09394, EC 4.1.99.22). Catalysed by GTP 3',8-cyclase: moaA (HYI43_03700).
Step 2: (8S)-3',8-Cyclo-7,8-dihydroguanosine 5'-triphosphate => Precursor Z. (8S)-3',8-Cyclo-7,8-dihydroguanosine 5'-triphosphate + H2O <=> Precursor Z + Diphosphate (R11372, EC 4.6.1.17). Catalysed by cyclic pyranopterin monophosphate synthase: moaC (HYI43_03670).
Step 3: Precursor Z => Molybdopterin. Precursor Z + 2 Thiocarboxy-[sulfur-carrier protein] <=> Molybdopterin + 2 Sulfur-carrier protein (R09395, EC 2.8.1.12). Catalysed by molybdopterin synthase catalytic subunit: HYI43_03685.
Step 4: Molybdopterin => Adenylated molybdopterin. ATP + Molybdopterin <=> Diphosphate + Adenylated molybdopterin (R09726, EC 2.7.7.75). Catalysed by molybdopterin adenylyltransferase: HYI43_03665.
Step 5: Adenylated molybdopterin => Molybdoenzyme molybdenum cofactor. Adenylated molybdopterin + Molybdate <=> Molybdoenzyme molybdenum cofactor + AMP + H2O (R09735, EC 2.10.1.1). Catalysed by molybdopterin molybdotransferase: HYI43_03675.

Further reactions:
* GTP => 2,5-Diamino-6-(5-phospho-D-ribosylamino)pyrimidin-4(3H)-one. GTP + 4 H2O <=> Formate + 2,5-Diamino-6-(5-phospho-D-ribosylamino)pyrimidin-4(3H)-one + 2 Orthophosphate (R00425, EC 3.5.4.25). Catalysed by 3,4-dihydroxy 2-butanone 4-phosphate synthase / GTP cyclohydrolase II: ribB (HYI43_05330).
* 7,8-Dihydroneopterin 3'-triphosphate => 6-Pyruvoyltetrahydropterin. 7,8-Dihydroneopterin 3'-triphosphate <=> 6-Pyruvoyltetrahydropterin + Triphosphate (R04286, EC 4.2.3.12). Catalysed by 6-pyruvoyltetrahydropterin/6-carboxytetrahydropterin synthase: queD.
* 7,8-Dihydroneopterin => 7,8-Dihydroxanthopterin. 7,8-Dihydroneopterin + Oxygen <=> 7,8-Dihydroxanthopterin + Formate + Glycolaldehyde (R11037, EC 1.13.11.81). Catalysed by 7,8-dihydroneopterin aldolase/epimerase/oxygenase: folB.
* 7,8-Dihydroneopterin <=> 7,8-Dihydromonapterin (R11073, EC 5.1.99.8). Catalysed by 7,8-dihydroneopterin aldolase/epimerase/oxygenase: folB.
* Dihydrofolate <=> Folate. Dihydrofolate + NAD+ <=> Folate + NADH + H+ (R02235, EC 1.5.1.3). Catalysed by dihydrofolate reductase: HYI43_06890.
* Folate => Tetrahydrofolate. Tetrahydrofolate + 2 NAD+ <=> Folate + 2 NADH + 2 H+ (R00937, EC 1.5.1.3). Catalysed by dihydrofolate reductase: HYI43_06890.
* Tetrahydrofolate <=> THF-L-glutamate. ATP + Tetrahydrofolate + L-Glutamate <=> ADP + Orthophosphate + THF-L-glutamate (R00942, EC 6.3.2.17). Catalysed by dihydrofolate synthase / folylpolyglutamate synthase: HYI43_05855.
* Folate => Tetrahydrofolate. Tetrahydrofolate + 2 NADP+ <=> Folate + 2 NADPH + 2 H+ (R00940, EC 1.5.1.3). Catalysed by dihydrofolate reductase: HYI43_06890.
* Dihydrofolate <=> Folate. Dihydrofolate + NADP+ <=> Folate + NADPH + H+ (R02236, EC 1.5.1.3). Catalysed by dihydrofolate reductase: HYI43_06890.
* 7,8-Dihydrobiopterin => Tetrahydrobiopterin. Tetrahydrobiopterin + NADP+ <=> 7,8-Dihydrobiopterin + NADPH + H+ (R11765, EC 1.5.1.3). Catalysed by dihydrofolate reductase: HYI43_06890.
* Molybdoenzyme molybdenum cofactor => Guanylyl molybdenum cofactor. Molybdoenzyme molybdenum cofactor + GTP <=> Guanylyl molybdenum cofactor + Diphosphate (R11581, EC 2.7.7.77). Catalysed by molybdenum cofactor guanylyltransferase: mobA (HYI43_03695).
* Chorismate => 4-Amino-4-deoxychorismate. Chorismate + L-Glutamine <=> 4-Amino-4-deoxychorismate + L-Glutamate (R01716, EC 2.6.1.85). Catalysed by para-aminobenzoate synthetase component II: HYI43_10120; para-aminobenzoate synthetase component I: HYI43_10115.
* 4-Amino-4-deoxychorismate => 4-Aminobenzoate. 4-Amino-4-deoxychorismate <=> 4-Aminobenzoate + Pyruvate (R05553, EC 4.1.3.38). Catalysed by 4-amino-4-deoxychorismate lyase: HYI43_10110.
* THF-polyglutamate <=> THF-polyglutamate. ATP + THF-polyglutamate(n) + L-Glutamate <=> ADP + Orthophosphate + THF-polyglutamate(n+1) (R04241, EC 6.3.2.17). Catalysed by dihydrofolate synthase / folylpolyglutamate synthase: HYI43_05855.

Modules complete in this genome:
* Tetrahydrofolate biosynthesis, GTP => THF (M00126)
* Molybdenum cofactor biosynthesis, GTP => molybdenum cofactor (M00880)
* PreQ1 biosynthesis, GTP => 7-Aminomethyl-7-deazaguanine (M00988)
